KEGG_ZINC_FINGER_PROTEIN
Populus trichocarpa, PlantGSEA

zinc finger protein

Genes (1):
- Potri.004G075600
